Organism: Hymenobacter crusticola. Proteins placed by automatic annotation (unreviewed entries).

Sub-pathway: D-glyceraldehyde 3-phosphate and acetaldehyde from 2-deoxy-alpha-D-ribose 1-phosphate
Step 2 of 2: deoxyribose-phosphate aldolase (EC 4.1.2.4). Genes: deoC (BXP70_04210, A0A243WIF4)
  2-deoxy-D-ribose 5-phosphate = D-glyceraldehyde 3-phosphate + acetaldehyde [RHEA:12821]

Pathway: 2-deoxy-D-ribose 1-phosphate degradation (carbohydrate degradation) in Hymenobacter crusticola.
